# Biosynthesis of unsaturated fatty acids - Erwinia persicina
KEGG pathway epe01040
Organism: Erwinia persicina (Prokaryotes > Bacteria > Enterobacteria > Erwinia)
Derived from the reference map by orthology, which does not show that the pathway is active here.
Class: Metabolism > Lipid metabolism

## Reactions
Palmitoyl-CoA => Hexadecanoic acid. Palmitoyl-CoA + H2O <=> CoA + Hexadecanoic acid (R01274, EC 3.1.2.2, 3.1.2.20, 3.1.2.-). Catalysed by acyl-CoA thioesterase I: CI789_13150; acyl-CoA thioesterase II: CI789_13420; acyl-CoA thioesterase: CI789_07240.

## Compounds on the reference map, across all species
Palmitoyl-CoA; Arachidonate; Hexadecanoic acid; Stearoyl-CoA; Oleoyl-CoA; (9Z)-Octadecenoic acid; Oleoyl-[acyl-carrier protein]; Octadecanoic acid; Linoleate; Eicosanoyl-CoA; Linoleoyl-CoA; Arachidonyl-CoA; gamma-Linolenoyl-CoA; Dihomo-gamma-linolenate; 8,11,14-Eicosatrienoyl-CoA; Octadecanoyl-[acyl-carrier protein]; Hexadecanoyl-[acp]; Icosanoic acid; (6Z,9Z,12Z)-Octadecatrienoic acid; (9Z,12Z,15Z)-Octadecatrienoic acid; (5Z,8Z,11Z,14Z,17Z)-Icosapentaenoic acid; (4Z,7Z,10Z,13Z,16Z,19Z)-Docosahexaenoic acid; Docosanoic acid; Erucic acid; Tetracosanoic acid; (15Z)-Tetracosenoic acid; Linoleoyl-[acyl-carrier protein]; alpha-Linolenoyl-ACP; (9Z,12Z,15Z)-Octadecatrienoyl-CoA; (6Z,9Z,12Z,15Z)-Octadecatetraenoyl-CoA; (8Z,11Z,14Z,17Z)-Icosatetraenoyl-CoA; (5Z,8Z,11Z,14Z,17Z)-Icosapentaenoyl-CoA; (7Z,10Z,13Z,16Z,19Z)-Docosapentaenoyl-CoA; (9Z,12Z,15Z,18Z,21Z)-Tetracosapentaenoyl-CoA; (6Z,9Z,12Z,15Z,18Z,21Z)-Tetracosahexaenoyl-CoA; (4Z,7Z,10Z,13Z,16Z,19Z)-Docosahexaenoyl-CoA; (7Z,10Z,13Z,16Z)-Docosatetraenoyl-CoA; (9Z,12Z,15Z,18Z)-Tetracosatetraenoyl-CoA; (6Z,9Z,12Z,15Z,18Z)-Tetracosapentaenoyl-CoA; (4Z,7Z,10Z,13Z,16Z)-Docosapentaenoyl-CoA; (11Z,14Z,17Z)-Icosatrienoyl-CoA; (11Z,14Z)-Icosadienoyl-CoA; (7Z,10Z,13Z,16Z,19Z)-Docosapentaenoic acid; Icosatrienoic acid; Icosadienoic acid; Icosenoic acid; Adrenic acid; Docosanoyl-CoA; Tetracosanoyl-CoA; Icosenoyl-CoA; Docosenoyl-CoA; Tetracosenoyl-CoA; (13Z,16Z)-Docosadienoic acid; (13Z,16Z)-Docosadienoyl-CoA; Ximenoyl-CoA; Palmitoleoyl-CoA; Cerotoyl-CoA; Montanoyl-CoA; (6Z,9Z)-Octadecadienoyl-CoA; (8Z,11Z)-Icosadienoyl-CoA; (5Z,8Z,11Z)-Icosatrienoyl-CoA; (7Z,10Z,13Z)-Docosatrienoyl-CoA; Sapienoyl-CoA; cis-Vaccenoyl-CoA; Paullinoyl-CoA; (11Z,14Z,17Z,20Z,23Z)-Hexacosapentaenoyl-CoA; (13Z,16Z,19Z,22Z,25Z)-Octacosapentaenoyl-CoA; (8Z,11Z,14Z,17Z,20Z,23Z)-Hexacosahexaenoyl-CoA; (10Z,13Z,16Z,19Z,22Z,25Z)-Octacosahexaenoyl-CoA; (11Z,14Z,17Z,20Z)-Hexacosatetraenoyl-CoA; (13Z,16Z,19Z,22Z)-Octacosatetraenoyl-CoA; (8Z,11Z,14Z,17Z,20Z)-Hexacosapentaenoyl-CoA; (10Z,13Z,16Z,19Z,22Z)-Octacosapentaenoyl-CoA; (6Z,9Z)-Hexadecadienoyl-CoA
